A KEGG organism pathway
Organism: Emys orbicularis (European pond turtle) (Eukaryotes > Animals > Reptiles > Testudines)
The steps and any description are KEGG's general ones. This genome's genes are matched to them by orthology.
Only part of this genome's gene assignments is listed here.

[Reactions]
  Phenylpyruvate <=> L-Phenylalanine. L-Phenylalanine + 2-Oxoglutarate <=> Phenylpyruvate + L-Glutamate (R00694, EC 2.6.1.1, 2.6.1.5). Catalysed by tyrosine aminotransferase: TAT (135888909); aspartate aminotransferase, mitochondrial: GOT2 (135888741).
  Phenylpyruvate <=> 2-Hydroxy-3-phenylpropenoate (R01378, EC 5.3.2.1). Catalysed by phenylpyruvate tautomerase: 135890430.
  L-Phenylalanine => Phenethylamine. L-Phenylalanine <=> Phenethylamine + CO2 (R00699, EC 4.1.1.28). Catalysed by aromatic-L-amino-acid/L-tryptophan decarboxylase: DDC (135873307).
  Phenethylamine <=> Phenylacetaldehyde. Phenethylamine + Oxygen + H2O <=> Phenylacetaldehyde + Ammonia + Hydrogen peroxide (R02613, EC 1.4.3.21). Catalysed by primary-amine oxidase: 135894519, AOC2 (135894660).

The pathway described above: Phenylalanine metabolism - Emys orbicularis (European pond turtle)
KEGG pathway eob00360
Class: Metabolism > Amino acid metabolism
